# Glycine, serine and threonine metabolism - Paenarthrobacter aurescens
KEGG pathway aau00260
Organism: Paenarthrobacter aurescens (Prokaryotes > Bacteria > Actinomycetota > Paenarthrobacter)
Projected from a reference pathway through KEGG orthologs, so not all of it need apply to this organism.
Class: Metabolism > Amino acid metabolism

Serine is derived from 3-phospho-D-glycerate, an intermediate of glycolysis, and glycine is derived from serine. Threonine is an essential amino acid, which animals cannot synthesize. In bacteria and plants, threonine is derived from aspartate.

[Threonine biosynthesis, aspartate => homoserine => threonine (module M00018, complete in this genome)]
(1) L-Aspartate => 4-Phospho-L-aspartate. ATP + L-Aspartate <=> ADP + 4-Phospho-L-aspartate (R00480, EC 2.7.2.4). Catalysed by aspartate kinase: ask (AAur_0661).
(2) 4-Phospho-L-aspartate => L-Aspartate 4-semialdehyde. L-Aspartate 4-semialdehyde + Orthophosphate + NADP+ <=> 4-Phospho-L-aspartate + NADPH + H+ (R02291, EC 1.2.1.11). Catalysed by aspartate-semialdehyde dehydrogenase: asd (AAur_2995).
(3) L-Aspartate 4-semialdehyde <=> L-Homoserine. L-Homoserine + NAD+ <=> L-Aspartate 4-semialdehyde + NADH + H+ (R01773, EC 1.1.1.3). Catalysed by homoserine dehydrogenase: thrA (AAur_2612). Alternatively: L-Homoserine + NADP+ <=> L-Aspartate 4-semialdehyde + NADPH + H+ (R01775, EC 1.1.1.3). Catalysed by homoserine dehydrogenase: thrA.
(4) L-Homoserine => O-Phospho-L-homoserine. ATP + L-Homoserine <=> ADP + O-Phospho-L-homoserine (R01771, EC 2.7.1.39). Catalysed by homoserine kinase: thrB (AAur_2610).
(5) O-Phospho-L-homoserine => L-Threonine. O-Phospho-L-homoserine + H2O <=> L-Threonine + Orthophosphate (R01466, EC 4.2.3.1). Catalysed by threonine synthase: thrC (AAur_2611).

[Betaine degradation, bacteria, betaine => pyruvate (module M00975, complete in this genome)]
(1) Betaine => N,N-Dimethylglycine. Betaine + NADH + H+ + Oxygen <=> N,N-Dimethylglycine + NAD+ + Formaldehyde + H2O (R13016, EC 1.14.13.251). Catalysed by glycine betaine monooxygenase A: AAur_0490; glycine betaine monooxygenase B: AAur_0491.
(2) N,N-Dimethylglycine => Sarcosine. N,N-Dimethylglycine + Tetrahydrofolate + Oxygen <=> Sarcosine + 5,10-Methylenetetrahydrofolate + Hydrogen peroxide (R01564, EC 1.5.3.10). Catalysed by dimethylglycine oxidase: AAur_0484.
(3) Sarcosine => Glycine. Sarcosine + H2O + Oxygen <=> Glycine + Formaldehyde + Hydrogen peroxide (R00610, EC 1.5.3.1). Catalysed by sarcosine oxidase: soxA (AAur_1202); sarcosine oxidase, subunit alpha: AAur_3828; sarcosine oxidase, subunit beta: soxB (AAur_3826); sarcosine oxidase, subunit delta: AAur_3827; sarcosine oxidase, subunit gamma: soxG (AAur_3829). Alternatively: Sarcosine + Tetrahydrofolate + Oxygen <=> Glycine + 5,10-Methylenetetrahydrofolate + Hydrogen peroxide (R12967, EC 1.5.3.24). Catalysed by sarcosine oxidase, subunit alpha: AAur_3828; sarcosine oxidase, subunit beta: soxB; sarcosine oxidase, subunit delta: AAur_3827; sarcosine oxidase, subunit gamma: soxG.
(4) Glycine <=> L-Serine. 5,10-Methylenetetrahydrofolate + Glycine + H2O <=> Tetrahydrofolate + L-Serine (R00945, EC 2.1.2.1). Catalysed by glycine hydroxymethyltransferase: glyA (AAur_1227), glyA (AAur_3825), glyA (AAur_4004).
(5) L-Serine => Pyruvate. L-Serine <=> Pyruvate + Ammonia (R00220, EC 4.3.1.17, 4.3.1.19). Catalysed by L-serine dehydratase: sdaA (AAur_0990), sdaA (AAur_3830), sdaA (AAur_4003); threonine dehydratase: ilvA (AAur_1283), AAur_3725.

[Betaine biosynthesis, choline => betaine (module M00555, complete in this genome)]
(1) Choline => Betaine aldehyde. Choline + Oxygen <=> Betaine aldehyde + Hydrogen peroxide (R01022, EC 1.1.3.17). Catalysed by choline oxidase: AAur_0512.
(2) Betaine aldehyde => Betaine. Betaine aldehyde + NAD+ + H2O <=> Betaine + NADH + 2 H+ (R02565, EC 1.2.1.8). Catalysed by betaine-aldehyde dehydrogenase: betB (AAur_0513), AAur_0746, AAur_0809, AAur_3070. Alternatively: Betaine aldehyde + NADP+ + H2O <=> Betaine + NADPH + 2 H+ (R02566, EC 1.2.1.8). Catalysed by betaine-aldehyde dehydrogenase: betB, AAur_0746, AAur_0809, AAur_3070. Alternatively: Betaine aldehyde + Oxygen + H2O <=> Betaine + Hydrogen peroxide (R08211, EC 1.1.3.17). Catalysed by choline oxidase: AAur_0512.

[Serine biosynthesis, glycerate-3P => serine (module M00020, complete in this genome)]
(1) 3-Phospho-D-glycerate <=> 3-Phosphonooxypyruvate. 3-Phospho-D-glycerate + NAD+ <=> 3-Phosphonooxypyruvate + NADH + H+ (R01513, EC 1.1.1.95). Catalysed by D-3-phosphoglycerate dehydrogenase / 2-oxoglutarate reductase: serA (AAur_2506), AAur_pTC20110.
(2) 3-Phosphonooxypyruvate <=> O-Phospho-L-serine. O-Phospho-L-serine + 2-Oxoglutarate <=> 3-Phosphonooxypyruvate + L-Glutamate (R04173, EC 2.6.1.52). Catalysed by phosphoserine aminotransferase: AAur_1016.
(3) O-Phospho-L-serine => L-Serine. O-Phospho-L-serine + H2O <=> L-Serine + Orthophosphate (R00582, EC 3.1.3.3). Catalysed by phosphoserine phosphatase: serB (AAur_2124).

[Glycine cleavage system (module M00621, complete in this genome)]
(1) Glycine + Lipoylprotein <=> [Protein]-S8-aminomethyldihydrolipoyllysine + CO2 (R03425, EC 1.4.4.2). Catalysed by glycine cleavage system P protein (glycine dehydrogenase): gcvP (AAur_0987), gcvP (AAur_4007).
(2) [Protein]-S8-aminomethyldihydrolipoyllysine + Tetrahydrofolate <=> Dihydrolipoylprotein + 5,10-Methylenetetrahydrofolate + Ammonia (R04125, EC 2.1.2.10). Catalysed by glycine cleavage system T protein (aminomethyltransferase): gcvT (AAur_0988), gcvT (AAur_4006).
(3) Dihydrolipoylprotein => Lipoylprotein. Dihydrolipoylprotein + NAD+ <=> Lipoylprotein + NADH + H+ (R03815, EC 1.8.1.4). Catalysed by dihydrolipoyl dehydrogenase: lpdA (AAur_1756).
(4) From the substrate of step 2: Glycine + Tetrahydrofolate => Ammonia + 5,10-Methylenetetrahydrofolate. Glycine + Tetrahydrofolate + NAD+ <=> 5,10-Methylenetetrahydrofolate + Ammonia + CO2 + NADH + H+ (R01221, EC 1.4.1.27). Catalysed by glycine cleavage system P protein (glycine dehydrogenase): gcvP; dihydrolipoyl dehydrogenase: lpdA; glycine cleavage system T protein (aminomethyltransferase): gcvT; glycine cleavage system H protein: gcvH (AAur_0989), gcvH (AAur_1680), gcvH (AAur_4005).

[Further reactions]
  L-Serine + L-Homocysteine => L-Cystathionine. L-Serine + L-Homocysteine <=> L-Cystathionine + H2O (R01290, EC 4.2.1.22). Catalysed by cystathionine beta-synthase: AAur_3038, AAur_3658.
  L-2,4-Diaminobutanoate => 1,3-Diaminopropane. L-2,4-Diaminobutanoate <=> 1,3-Diaminopropane + CO2 (R07650, EC 4.1.1.86). Catalysed by L-2,4-diaminobutyrate decarboxylase: AAur_0266.
  L-Threonine <=> Glycine. L-Threonine <=> Glycine + Acetaldehyde (R00751, EC 4.1.2.48). Catalysed by threonine aldolase: AAur_1799, AAur_1914.
  Glycine <=> L-2-Amino-3-oxobutanoic acid. Acetyl-CoA + Glycine <=> CoA + L-2-Amino-3-oxobutanoic acid (R00371, EC 2.3.1.29). Catalysed by glycine C-acetyltransferase: kbl (AAur_1460).
  Aminoacetone => Methylglyoxal. Aminoacetone + H2O + Oxygen <=> Methylglyoxal + Ammonia + Hydrogen peroxide (R02529, EC 1.4.3.21). Catalysed by primary-amine oxidase: AAur_0579, maoII (AAur_1378), AAur_pTC20082, AAur_pTC20192.
  Glycine <=> Glyoxylate. Glycine + 2-Oxoglutarate <=> Glyoxylate + L-Glutamate (R00372, EC 2.6.1.44). Catalysed by alanine-glyoxylate transaminase / serine-glyoxylate transaminase / serine-pyruvate transaminase: AAur_3518.
  Creatine => Sarcosine. Creatine + H2O <=> Sarcosine + Urea (R01566, EC 3.5.3.3). Catalysed by creatinase: AAur_3822.
  Glycine <=> L-Allothreonine. L-Allothreonine <=> Glycine + Acetaldehyde (R06171, EC 4.1.2.48). Catalysed by threonine aldolase: AAur_1799, AAur_1914.
  L-Threonine => 2-Oxobutanoate. L-Threonine <=> 2-Oxobutanoate + Ammonia (R00996, EC 4.3.1.19). Catalysed by threonine dehydratase: ilvA, AAur_3725.
  L-Threonine => L-2-Amino-3-oxobutanoic acid. L-Threonine + NAD+ <=> L-2-Amino-3-oxobutanoic acid + NADH + H+ (R01465, EC 1.1.1.103). Catalysed by threonine 3-dehydrogenase: tdh (AAur_1459), tdh (AAur_1903).
  L-Serine <=> Hydroxypyruvate. L-Serine + Pyruvate <=> Hydroxypyruvate + L-Alanine (R00585, EC 2.6.1.51). Catalysed by alanine-glyoxylate transaminase / serine-glyoxylate transaminase / serine-pyruvate transaminase: AAur_3518.
  L-Serine <=> Glycine. L-Serine + Glyoxylate <=> Hydroxypyruvate + Glycine (R00588, EC 2.6.1.45). Catalysed by alanine-glyoxylate transaminase / serine-glyoxylate transaminase / serine-pyruvate transaminase: AAur_3518.
  L-Serine => L-Cysteine. L-Serine + Hydrogen sulfide <=> L-Cysteine + H2O (R00891, EC 4.2.1.22). Catalysed by cystathionine beta-synthase: AAur_3038, AAur_3658.
  L-Serine => L-Tryptophan. L-Serine + Indoleglycerol phosphate <=> L-Tryptophan + D-Glyceraldehyde 3-phosphate + H2O (R02722, EC 4.2.1.20). Catalysed by tryptophan synthase alpha chain: trpA (AAur_1840); tryptophan synthase beta chain: trpB (AAur_1839).
  D-Glycerate => 2-Phospho-D-glycerate. D-Glycerate + ATP <=> 2-Phospho-D-glycerate + ADP (R08572, EC 2.7.1.165). Catalysed by glycerate 2-kinase: AAur_0070, glxK (AAur_3509), AAur_4150.
  2-Phospho-D-glycerate <=> 3-Phospho-D-glycerate (R01518, EC 5.4.2.11). Catalysed by 2,3-bisphosphoglycerate-dependent phosphoglycerate mutase: gpm (AAur_0892).

[Compounds on the reference map, across all species]
CO2; Ammonia; Pyruvate; Glycine; Glyoxylate; L-Aspartate; L-Serine; L-Tryptophan; L-Cysteine; Tetrahydrofolate; 2-Oxobutanoate; Choline; 5,10-Methylenetetrahydrofolate; Hydroxypyruvate; L-Threonine; 3-Phospho-D-glycerate; Sarcosine; D-Glycerate; L-Homoserine; Creatine; 5-Aminolevulinate; L-Aspartate 4-semialdehyde; Methylglyoxal; Betaine aldehyde; Guanidinoacetate; 2-Phospho-D-glycerate; Betaine; D-Serine; 1,3-Diaminopropane; O-Phospho-L-serine; N,N-Dimethylglycine; O-Phospho-L-homoserine; [Protein]-S8-aminomethyldihydrolipoyllysine; Aminoacetone; Lipoylprotein; L-Cystathionine; Phosphatidylserine; Dihydrolipoylprotein; 4-Phospho-L-aspartate; (R)-1-Aminopropan-2-ol; 3-Phosphonooxypyruvate; L-2,4-Diaminobutanoate; L-2-Amino-3-oxobutanoic acid; L-Allothreonine; Ectoine; N(gamma)-Acetyldiaminobutyrate; 5-Hydroxyectoine; N(alpha)-Acetyl-L-2,4-diaminobutyrate

[Modules complete in this genome]
  Serine biosynthesis, glycerate-3P => serine (M00020)
  Threonine biosynthesis, aspartate => homoserine => threonine (M00018)
  Betaine biosynthesis, choline => betaine (M00555)
  Glycine cleavage system (M00621)
  Betaine degradation, bacteria, betaine => pyruvate (M00975)

[Related pathways]
  Glycolysis / Gluconeogenesis; Citrate cycle (TCA cycle); Purine metabolism; Alanine, aspartate and glutamate metabolism; Cysteine and methionine metabolism; Valine, leucine and isoleucine biosynthesis; Lysine biosynthesis; Arginine and proline metabolism; Cyanoamino acid metabolism; D-Amino acid metabolism; Glycerophospholipid metabolism; Sphingolipid metabolism; Pyruvate metabolism; Glyoxylate and dicarboxylate metabolism; Propanoate metabolism; Methane metabolism; Porphyrin metabolism; Sulfur metabolism
